Organism: Brassica napus
Source: MapMan bin assignment (PLAZA 5.0)

Genes assigned to this bin (8):
A06p31760, C03p61210, C01p39970, C09p67150, C02p63710, A01p31380, A02p43590, A10p27300

MapMan bin: Cell cycle organisation > cell cycle control > cyclin-dependent regulation > cyclin-dependent protein kinase complex > catalytic component CDKC
Identifier: 13.1.1.2.3
Parent bin: Cell cycle organisation > cell cycle control > cyclin-dependent regulation > cyclin-dependent protein kinase complex
